Organism: Saccharopolyspora phatthalungensis. Proteins placed by automatic annotation (unreviewed entries).

Other members. Genes: BJ970_000090 (A0A840PW53)

Pathway: vancomycin biosynthesis (antibiotic biosynthesis) in Saccharopolyspora phatthalungensis.
